Organism: Sphingorhabdus rigui. Proteins placed by automatic annotation (unreviewed entries).

Member: glucosamine-1-phosphate N-acetyltransferase (EC 2.3.1.157); UDP-N-acetylglucosamine diphosphorylase (EC 2.7.7.23). Genes: glmU (GGR91_002210, A0A840B444)
  alpha-D-glucosamine 1-phosphate + acetyl-CoA = N-acetyl-alpha-D-glucosamine 1-phosphate + CoA + H(+) [RHEA:13725]
  N-acetyl-alpha-D-glucosamine 1-phosphate + UTP + H(+) = UDP-N-acetyl-alpha-D-glucosamine + diphosphate [RHEA:13509]

Pathway: LPS lipid A biosynthesis (bacterial outer membrane biogenesis) in Sphingorhabdus rigui.
